AGORA2 Dorea longicatena ERR2230069: Biotin metabolism
Organism: Dorea longicatena ERR2230069
3 reactions and 5 genes.

reaction | equation | compartment | EC | gene rule | PMID
biotin-carboxyl-carrier-protein:carbon-dioxide ligase (ADP-forming) | Holocarboxylase (biotin covalent bound to Lys residue of apoC) + ATP + Bicarbonate -> ADP + Carboxybiotin-carboxyl-carrier protein + proton + hydrogenphosphate | cytosol | - | ERR2230069.contigs.RAST.CDS.2170 and ERR2230069.contigs.RAST.CDS.571 and ERR2230069.contigs.RAST.CDS.2172 and unknown gene | -
dethiobiotin synthase | ATP + Carbon dioxide + 7,8-Diaminononanoate -> ADP + Dethiobiotin + 3 proton + hydrogenphosphate | cytosol | 6.3.3.3 | ERR2230069.contigs.RAST.CDS.3087 | -
Biotin synthase | S-Adenosyl-L-methionine + Dethiobiotin + Sulfur -> Biotin + 5-Deoxyadenosine + proton + L-methionine | cytosol | 2.8.1.6 | ERR2230069.contigs.RAST.CDS.924 | -